Organism: Pseudonocardia broussonetiae. Proteins placed by automatic annotation (unreviewed entries).

Sub-pathway: iminoaspartate from L-aspartate (oxidase route)
Step 1 of 1: L-aspartate oxidase (EC 1.4.3.16). Genes: HOP40_30180 (A0A6M6JSV0)
  L-aspartate + O2 = iminosuccinate + H2O2 [RHEA:25876]

Sub-pathway: nicotinate D-ribonucleotide from nicotinate
Step 1 of 1: nicotinate phosphoribosyltransferase (EC 6.3.4.21). Genes: HOP40_01820 (A0A6M6JCQ5)
  5-phospho-alpha-D-ribose 1-diphosphate + nicotinate + ATP + H2O = nicotinate beta-D-ribonucleotide + ADP + phosphate + diphosphate [RHEA:36163]

Sub-pathway: quinolinate from L-kynurenine
Step 2 of 3: kynureninase (EC 3.7.1.3). Genes: kynU (HOP40_23035, A0A6M6JPU6)
  L-kynurenine + H2O = anthranilate + L-alanine + H(+) [RHEA:16813]
  3-hydroxy-L-kynurenine + H2O = 3-hydroxyanthranilate + L-alanine + H(+) [RHEA:25143]

Sub-pathway: nicotinate D-ribonucleotide from quinolinate
Step 1 of 1: nicotinate-nucleotide diphosphorylase (carboxylating) (EC 2.4.2.19). Genes: HOP40_30175 (A0A6M6JNH8)
  nicotinate beta-D-ribonucleotide + CO2 + diphosphate = quinolinate + 5-phospho-alpha-D-ribose 1-diphosphate + 2 H(+) [RHEA:12733]

Sub-pathway: deamido-NAD(+) from nicotinate D-ribonucleotide
Step 1 of 1: nicotinate-nucleotide adenylyltransferase (EC 2.7.7.18). Genes: nadD (HOP40_16400, A0A6M6JJ43)
  nicotinate beta-D-ribonucleotide + ATP + H(+) = deamido-NAD(+) + diphosphate [RHEA:22860]

Sub-pathway: NAD(+) from deamido-NAD(+) (L-Gln route)
Step 1 of 1: NAD(+) synthase (glutamine-hydrolyzing) (EC 6.3.5.1). Genes: nadE (HOP40_10365, A0A6M6JE04)
  deamido-NAD(+) + L-glutamine + ATP + H2O = L-glutamate + AMP + diphosphate + NAD(+) + H(+) [RHEA:24384]

Not placed at a step:
Other members. Genes: nadA (HOP40_30185, A0A6M6JQF9)

Pathway: NAD(+) biosynthesis (cofactor biosynthesis) in Pseudonocardia broussonetiae.
